Xyloglucan biosynthesis

Organism: Amborella trichopoda
Source: Plant Reactome R-ATR-5655101; GO: xyloglucan biosynthetic process (GO:0009969)

Inferred computationally, by protein orthology, from the curated rice pathway; names of forms and residue numbers follow that pathway's proteins.

Part of: Carbohydrate metabolism

Steps (the source gives no order; links and order are inferred where one step's product is used by another):

Reaction 1: (1->4)-beta-D-glucan + UDP-xyl -> GXGG xyloglucan + UDP
Reaction: (1->4)-beta-D-glucan + UDP-Xyl → GXGG xyloglucan + UDP
Location: Golgi lumen
Where:
  UDP-Xyl = UDP-alpha-D-xylose(2-)
  GXGG xyloglucan = GXGG xylogulcan
Followed by: step 2

Reaction 2: UDP-xyl + GXGG xyloglucan -> XXXG xyloglucan + UDP
Reaction: 2 UDP-Xyl + GXGG xyloglucan → XXXG xyloglucan + 2 H+ + 2 UDP
Location: Golgi lumen
Enzyme or catalyst: Xyloglucan Xylosyl transferase, xyloglucan 6-xylosyltransferase activity (EC 2.4.2.39)
Where:
  XXXG xyloglucan = XXXG xylogulcan
  Xyloglucan Xylosyl transferase = any of LOC18446961, LOC18430937
Followed by: step 3

Reaction 3: XXXG xyloglucan + UDP-Gal -> XXLG xyloglucan + UDP
Reaction: XXXG xyloglucan + UDP-Gal → XXLG xyloglucan + UDP
Location: Golgi lumen
Enzyme or catalyst: MUR3, hexosyltransferase activity (EC 2.4.1)
Where:
  UDP-Gal = UDP-alpha-D-galactose(2-)
  XXLG xyloglucan = XXLG xylogulcan

Reaction 4: XLLG xyloglucan + GDP-fuc -> XLFG xyloglucan + GDP
Reaction: XLLG xyloglucan + GDP-Fuc → XLFG xyloglucan + GDP + H+
Location: Golgi lumen
Enzyme or catalyst: alpha-1,2-fucosyltransferase, 3-galactosyl-N-acetylglucosaminide 4-alpha-L-fucosyltransferase activity (EC 2.4.1.65)
Where:
  XLLG xyloglucan = XLLG xylogulcan
  GDP-Fuc = GDP-beta-L-fucose(2-)
  XLFG xyloglucan = XLFG xylogulcan
  alpha-1,2-fucosyltransferase = any of LOC18422049, MUR3

Members (4): LOC18422049, LOC18430937, LOC18446961, MUR3